AGORA2 Dialister micraerophilus DSM 19965: Glycolysis/gluconeogenesis
Organism: Dialister micraerophilus DSM 19965
12 reactions and 10 genes.

- D-Glycerate 2-phosphate ⇌ H2O + Phosphoenolpyruvate in the cytosol. Enolase (EC 4.2.1.11), encoded by HMPREF9083_RS05740. Rhea 10167; KEGG R00658; MetaNetX MNXR97932.
- ADP + H+ + Phosphoenolpyruvate → ATP + Pyruvate in the cytosol. Pyruvate Kinase (EC 2.7.1.40), no gene assigned. Rhea 18160; KEGG R00200; MetaNetX MNXR103371.
- L-lactate + NAD+ ⇌ H+ + NADH + Pyruvate in the cytosol. L-Lactate Dehydrogenase (EC 1.1.1.27), encoded by HMPREF9083_RS02250 or HMPREF9083_RS04120. Rhea 23447; KEGG R00703; MetaNetX MNXR101040.
- ATP + H2O + Pyruvate → AMP + 2 H+ + Phosphoenolpyruvate + phosphate in the cytosol. phosphoenolpyruvate synthase (EC 2.7.9.2), encoded by HMPREF9083_RS03855. MetaNetX MNXR4414.
- D-Fructose 1,6-bisphosphate ⇌ Dihydroxyacetone phosphate + Glyceraldehyde 3-phosphate in the cytosol. Fructose-Bisphosphate Aldolase (EC 4.1.2.13), encoded by HMPREF9083_RS00895. Rhea 14732; KEGG R01068; MetaNetX MNXR99459.
- Dihydroxyacetone phosphate ⇌ Glyceraldehyde 3-phosphate in the cytosol. Triose-Phosphate Isomerase (EC 5.3.1.1), encoded by HMPREF9083_RS05735. KEGG R01015; MetaNetX MNXR104918.
- Glyceraldehyde 3-phosphate + NAD+ + phosphate ⇌ 3-Phospho-D-glyceroyl phosphate + H+ + NADH in the cytosol. Glyceraldehyde-3-Phosphate Dehydrogenase (EC 1.2.1.12, 1.2.1.59), encoded by HMPREF9083_RS05725. Rhea 10303; KEGG R01061; MetaNetX MNXR100040.
- 3-Phospho-D-glycerate + ATP ⇌ 3-Phospho-D-glyceroyl phosphate + ADP in the cytosol. Phosphoglycerate Kinase (EC 2.7.2.3), encoded by HMPREF9083_RS05730. Rhea 14804; KEGG R01512; MetaNetX MNXR102538.
- D-Fructose 1,6-bisphosphate + H2O → D-Fructose 6-phosphate + phosphate in the cytosol. Fructose-Bisphosphatase (EC 3.1.3.11), encoded by HMPREF9083_RS05820. MetaNetX MNXR99465.
- D-Glucose 6-phosphate ⇌ D-Fructose 6-phosphate in the cytosol. Glucose-6-Phosphate Isomerase (EC 5.3.1.9), no gene assigned. MetaNetX MNXR102535.
- D-Glycerate 2-phosphate ⇌ 3-Phospho-D-glycerate in the cytosol. Phosphoglycerate Mutase (EC 5.4.2.1, 5.4.2.11, 5.4.2.12), encoded by HMPREF9083_RS01435. Rhea 15904; KEGG R01518; MetaNetX MNXR102547.
- D-Glucose 1-phosphate ⇌ D-Glucose 6-phosphate in the cytosol. Phosphoglucomutase (EC 5.4.2.2, 5.4.2.5, 5.4.2.8), no gene assigned. KEGG R08639; MetaNetX MNXR102548.

Genes: HMPREF9083_RS05740, HMPREF9083_RS00895, HMPREF9083_RS05820, HMPREF9083_RS05725, HMPREF9083_RS02250, HMPREF9083_RS04120, HMPREF9083_RS05730, HMPREF9083_RS01435, HMPREF9083_RS03855, HMPREF9083_RS05735